Monoterpenoid biosynthesis - Miscanthus floridulus
KEGG pathway mflo00902
Organism: Miscanthus floridulus (Eukaryotes > Plants > Monocots > Grass family)
Projected from a reference pathway through KEGG orthologs, so not all of it need apply to this organism.
Class: Metabolism > Metabolism of terpenoids and polyketides

Monoterpenoids (C10 terpenoids) are a group of terpenoids consisting of two isoprene units. They are derived from geranyl diphosphate (GPP). Most monoterpenoids are volatile oils with highly distinctive aromas and flavors, such as essential oils, turpentine, and oleoresins of coniferous plants. This map shows some examples. The monoterpene ketone l-menthone is specifically converted to l-menthol and d-neomenthol in mature peppermint leaves. The iridoids constitute a family of highly oxygenated monoterpenes, mixtures of which are present in many medicinal plants, such as valerian. They are derived from geraniol or nerol via oxidation of a terminal methyl group. The cyclopentane ring of loganin can itself be cleaved in a further P450-dependent step, leading to secologanin, which provides the carbon skeleton for many powerfully bioactive secondary metabolites of indole alkaloids.

Reactions:
- (-)-Menthone => (+)-Neomenthol. (+)-Neomenthol + NADP+ <=> (-)-Menthone + NADPH + H+ (R02548, EC 1.1.1.208). Catalysed by (+)-neomenthol dehydrogenase: 136463920, 136463921, 136463922, 136463924, 136463925, 136465930, 136465936, 136467398, 136467399, 136467400, 136467401, 136467406, 136470393, 136474374, 136474381, 136474402, 136474407, 136477808, 136490997, 136491019, 136491022, 136493838, 136493839, 136495964, 136496708, 136496709, 136547513, 136547594, 136550609, 136552946, 136552947.
- Geranyl diphosphate => (+)-Linalool. Geranyl diphosphate + H2O <=> (+)-Linalool + Diphosphate (R07631, EC 4.2.3.25). Catalysed by (3S)-linalool synthase: 136462581, 136470963.
